ceramide degradation

Organism: Ostreococcus lucimarinus
Source: OlucimarinusCyc enzyme list, placed on PMN pathways by enzyme name (computationally predicted pathway/genome database)

Reactions in order:
1. a ceramide + H2O => a sphingoid base + a fatty acid (EC 3.5.1.23; RXN-11375)
   no enzyme is linked to this step in the database
2. a sphingoid base + ATP => a sphingoid 1-phosphate + ADP + H+ (EC 2.7.1.91; RXN-11376)
   enzyme: sphingoid base kinase, encoded by OST_01_023_055, FGENESH1_PG.C_CHR_11000216
3. a sphingoid 1-phosphate => O-phosphoethanolamine + an aldehyde (RXN-11377)
   no enzyme is linked to this step in the database

Genes (2): OST_01_023_055, FGENESH1_PG.C_CHR_11000216

Identifier: PWY-6483
Pathway class: Fatty Acid and Lipid Degradation
Evidence in the reference record: computational

Summary (from the reference record of this pathway):
General Background Sphingolipids are ubiquitous cell components present in eukaryotes and bacteria. A sphingolipid molecule is typically composed of a long-chain base (LCB, also known as sphingoid base), an amide linked fatty acyl chain, and a polar head. Ceramides (without a polar head group), glycosylceramides, and glycosylinositolphosphoceramides (GIPCs) are the predominant plant sphingolipids. Sphingomyelin, with phosphocholine as the polar head group, is the major sphingolipid in animals. Yeast contains predominantly inositolphosphoceramides (reviewed in [PMID 20028469]. Some physiological roles of sphingolipids have been determined. Ceramides have been well known as inducers of programmed cell death in animal cells, and the same role was evidenced in plants (reviewed in [PMID 20028469]). In plants, GIPCs are involved in maintaining Golgi and ER integrity, in symbiosis, and function as GPI anchors for proteins (reviewed in [PMID 20028469]). Glycosylsphingolipids play roles in increasing plasma membrane stability, reducing ion permeability and pathogenesis. They were also implicated in chilling and freezing tolerance, as well as drought tolerance in plants (reviewed in [PMID 20028469]). Free LCBs (sphingoids) and phosphorylated LCBs (LCB-Ps, sphingoid 1-phosphates) were implicated as mediators of cellular responses. Like ceramides, LCBs were shown to promote programmed cell death in mammalian and plant cells. LCB-Ps were shown to be signaling intermediates in various cellular responses such as proliferation, differentiation, and cytoskeleton organization (reviewed in [PMID 20028469]). About This Pathway Ceramides are degraded by ceramidases. Ceramidases hydrolyze the N-acyl linkage between the long chain bases and the fatty acyl moieties. Ceramidases have been well characterized from human, yeast and a number of other organisms. The only characterized plant ceramidase is a rice ceramidase which however did not act with any of the predominant plant ceramides in vitro [PMID 18547394]. Expressing the rice ceramidase in a yeast mutant increased the yeast endogenous phytoceramide level, which indicated a reverse ceramidase activity of the rice enzyme. The in planta role of this plant ceramidase is unclear. Free long chain bases liberated from ceramides are further degraded into corresponding aldehydes and a phosphorylethanolamine via the intermediate long chain base 1-phosphates.
